Tyrosine metabolism - Ficedula albicollis (collared flycatcher)
KEGG pathway fab00350
Organism: Ficedula albicollis (collared flycatcher) (Eukaryotes > Animals > Birds > Passeriformes)
Derived from the reference map by orthology, which does not show that the pathway is active here.
Class: Metabolism > Amino acid metabolism

Tyrosine degradation, tyrosine => homogentisate (module M00044, complete in this genome):
1) L-Tyrosine => 3-(4-Hydroxyphenyl)pyruvate. L-Tyrosine + 2-Oxoglutarate <=> 3-(4-Hydroxyphenyl)pyruvate + L-Glutamate (R00734, EC 2.6.1.1, 2.6.1.5). Catalysed by tyrosine aminotransferase: TAT (101817231); aspartate aminotransferase, cytoplasmic: GOT1 (101821129); aspartate aminotransferase, mitochondrial: GOT2 (101816841). Alternatively: L-Tyrosine + H2O + Oxygen <=> 3-(4-Hydroxyphenyl)pyruvate + Ammonia + Hydrogen peroxide (R00729, EC 1.4.3.2). Catalysed by L-amino-acid oxidase: IL4I1 (101808392).
2) 3-(4-Hydroxyphenyl)pyruvate => Homogentisate. 3-(4-Hydroxyphenyl)pyruvate + Oxygen <=> Homogentisate + CO2 (R02521, EC 1.13.11.27). Catalysed by 4-hydroxyphenylpyruvate dioxygenase: HPD (101812453).
3) Homogentisate => 4-Maleylacetoacetate. Homogentisate + Oxygen <=> 4-Maleylacetoacetate (R02519, EC 1.13.11.5). Catalysed by homogentisate 1,2-dioxygenase: HGD (101807058).
4) 4-Maleylacetoacetate <=> 4-Fumarylacetoacetate (R03181, EC 5.2.1.2). Catalysed by maleylacetoacetate isomerase: GSTZ1 (101816833).
5) 4-Fumarylacetoacetate => Acetoacetate + Fumarate. Acetoacetate + Fumarate <=> 4-Fumarylacetoacetate + H2O (R01364, EC 3.7.1.2). Catalysed by fumarylacetoacetase: FAH (101806122).

Thyroid hormone biosynthesis, tyrosine => triiodothyronine/thyroxine (module M00043, complete in this genome):
1) L-Tyrosine => 3-Iodo-L-tyrosine. Hydroiodic acid + 3-Iodo-L-tyrosine <=> Iodine + L-Tyrosine (R03539, EC 1.11.1.8). Catalysed by thyroid peroxidase: TPO (101810932).
2) 3-Iodo-L-tyrosine => 3,5-Diiodo-L-tyrosine. Hydroiodic acid + 3,5-Diiodo-L-tyrosine <=> 3-Iodo-L-tyrosine + Iodine (R03973, EC 1.11.1.8). Catalysed by thyroid peroxidase: TPO.
3) 3,5-Diiodo-L-tyrosine => Triiodothyronine. 3-Iodo-L-tyrosine + 3,5-Diiodo-L-tyrosine + Hydrogen peroxide <=> Triiodothyronine + Dehydroalanine + 2 H2O (R03953, EC 1.11.1.8). Catalysed by thyroid peroxidase: TPO.
4) From the product of step 2: 3,5-Diiodo-L-tyrosine => Thyroxine. 2 3,5-Diiodo-L-tyrosine + Hydrogen peroxide <=> Thyroxine + Dehydroalanine + 2 H2O (R03208, EC 1.11.1.8). Catalysed by thyroid peroxidase: TPO.

Catecholamine biosynthesis, tyrosine => dopamine => noradrenaline => adrenaline (module M00042, partly present):
1) L-Tyrosine => 3,4-Dihydroxy-L-phenylalanine. L-Tyrosine + Oxygen <=> 3,4-Dihydroxy-L-phenylalanine + H2O (R00731, EC 1.14.18.1). Catalysed by tyrosinase: TYR (101814779). Alternatively: Tetrahydrobiopterin + L-Tyrosine + Oxygen <=> 3,4-Dihydroxy-L-phenylalanine + Dihydrobiopterin + H2O (R01815, EC 1.14.16.2). Catalysed by tyrosine 3-monooxygenase: 101810723, TH (101811971).
2) 3,4-Dihydroxy-L-phenylalanine => Dopamine. 3,4-Dihydroxy-L-phenylalanine <=> Dopamine + CO2 (R02080, EC 4.1.1.28). Catalysed by aromatic-L-amino-acid/L-tryptophan decarboxylase: DDC (101811896).
3) Dopamine => L-Noradrenaline. Dopamine + 2 Ascorbate + Oxygen <=> L-Noradrenaline + 2 Monodehydroascorbate + H2O (R02535, EC 1.14.17.1). Catalysed by dopamine beta-monooxygenase: DBH (101810825).
4) L-Noradrenaline => L-Adrenaline. Reaction R02533. No gene is listed for this step.

Further reactions:
* 3,4-Dihydroxyphenylacetaldehyde => 3,4-Dihydroxyphenylacetate. 3,4-Dihydroxyphenylacetaldehyde + NAD+ + H2O <=> 3,4-Dihydroxyphenylacetate + NADH + H+ (R03300, EC 1.2.1.5). Catalysed by aldehyde dehydrogenase (NAD(P)+): 101809399, ALDH3B1 (101809598).
* 3,4-Dihydroxyphenylacetate => Homovanillate. S-Adenosyl-L-methionine + 3,4-Dihydroxyphenylacetate <=> S-Adenosyl-L-homocysteine + Homovanillate (R03304, EC 2.1.1.6). Catalysed by catechol O-methyltransferase: TOMT (101814579), COMT (101818536).
* 3,4-Dihydroxyphenylacetaldehyde => 3,4-Dihydroxyphenylacetate. 3,4-Dihydroxyphenylacetaldehyde + NADP+ + H2O <=> 3,4-Dihydroxyphenylacetate + NADPH + H+ (R03302, EC 1.2.1.5). Catalysed by aldehyde dehydrogenase (NAD(P)+): 101809399, ALDH3B1.
* L-Dopachrome <=> 5,6-Dihydroxyindole-2-carboxylate (R03673, EC 5.3.3.12). Catalysed by dopachrome tautomerase: DCT (101812075).
* 5,6-Dihydroxyindole-2-carboxylate => 5,6-Indolequinone-2-carboxylic acid. 2 5,6-Dihydroxyindole-2-carboxylate + Oxygen <=> 2 5,6-Indolequinone-2-carboxylic acid + 2 H2O (R08965, EC 1.14.18.-). Catalysed by tyrosinase-related protein 1: TYRP1 (101815694).
* 5,6-Dihydroxyindole => Indole-5,6-quinone. 2 5,6-Dihydroxyindole + Oxygen <=> 2 Indole-5,6-quinone + 2 H2O (R04884, EC 1.14.18.1). Catalysed by tyrosinase: TYR.
* L-Tyrosine => Tyramine. L-Tyrosine <=> Tyramine + CO2 (R00736, EC 4.1.1.28). Catalysed by aromatic-L-amino-acid/L-tryptophan decarboxylase: DDC.
* Tyramine => 4-Hydroxyphenylacetaldehyde. Tyramine + H2O + Oxygen <=> 4-Hydroxyphenylacetaldehyde + Ammonia + Hydrogen peroxide (R02382, EC 1.4.3.21, 1.4.3.4). Catalysed by monoamine oxidase: MAOB (101808185), MAOA (101808381); primary-amine oxidase: AOC3 (101821363).
* 4-Hydroxyphenylacetaldehyde <=> 4-Hydroxyphenylacetate. 4-Hydroxyphenylacetaldehyde + NAD+ + H2O <=> 4-Hydroxyphenylacetate + NADH + H+ (R02695, EC 1.2.1.5). Catalysed by aldehyde dehydrogenase (NAD(P)+): 101809399, ALDH3B1.
* 3-Fumarylpyruvate => Pyruvate + Fumarate. 3-Fumarylpyruvate + H2O <=> Fumarate + Pyruvate (R01085, EC 3.7.1.5). Catalysed by acylpyruvate hydrolase: FAHD1 (101805992).
* Gentisate aldehyde => 2,5-Dihydroxybenzoate. 2,5-Dihydroxybenzoate + Hydrogen peroxide <=> Gentisate aldehyde + Oxygen + H2O (R02657, EC 1.2.3.1). Catalysed by aldehyde oxidase: AOX1 (101818190).
* 4-Hydroxyphenylacetaldehyde <=> 4-Hydroxyphenylacetate. 4-Hydroxyphenylacetaldehyde + NADP+ + H2O <=> 4-Hydroxyphenylacetate + NADPH + H+ (R02697, EC 1.2.1.5). Catalysed by aldehyde dehydrogenase (NAD(P)+): 101809399, ALDH3B1.
* L-Tyrosine => Dopaquinone. 3,4-Dihydroxy-L-phenylalanine + L-Tyrosine + Oxygen <=> Dopaquinone + 3,4-Dihydroxy-L-phenylalanine + H2O (R02078, EC 1.14.18.1). Catalysed by tyrosinase: TYR.
* 3-(4-Hydroxyphenyl)pyruvate <=> 2-Hydroxy-3-(4-hydroxyphenyl)propenoate (R03342, EC 5.3.2.1). Catalysed by phenylpyruvate tautomerase: MIF (101807041).
* Dopamine => 3,4-Dihydroxyphenylacetaldehyde. Dopamine + H2O + Oxygen <=> 3,4-Dihydroxyphenylacetaldehyde + Ammonia + Hydrogen peroxide (R04300, EC 1.4.3.21, 1.4.3.4). Catalysed by monoamine oxidase: MAOB, MAOA; primary-amine oxidase: AOC3.
* Dopamine => 3-Methoxytyramine. S-Adenosyl-L-methionine + Dopamine <=> S-Adenosyl-L-homocysteine + 3-Methoxytyramine (R04301, EC 2.1.1.6). Catalysed by catechol O-methyltransferase: TOMT, COMT.
* 3-Methoxytyramine => 3-Methoxy-4-hydroxyphenylacetaldehyde. 3-Methoxytyramine + H2O + Oxygen <=> 3-Methoxy-4-hydroxyphenylacetaldehyde + Hydrogen peroxide + Ammonia (R04890, EC 1.4.3.4). Catalysed by monoamine oxidase: MAOB, MAOA.
* 3-Methoxy-4-hydroxyphenylacetaldehyde => Homovanillate. 3-Methoxy-4-hydroxyphenylacetaldehyde + NAD+ + H2O <=> Homovanillate + NADH + H+ (R04888, EC 1.2.1.5). Catalysed by aldehyde dehydrogenase (NAD(P)+): 101809399, ALDH3B1.
* 3-Methoxy-4-hydroxyphenylacetaldehyde => Homovanillate. 3-Methoxy-4-hydroxyphenylacetaldehyde + NADP+ + H2O <=> Homovanillate + NADPH + H+ (R04889, EC 1.2.1.5). Catalysed by aldehyde dehydrogenase (NAD(P)+): 101809399, ALDH3B1.
* L-Noradrenaline => 3,4-Dihydroxymandelaldehyde. L-Noradrenaline + H2O + Oxygen <=> 3,4-Dihydroxymandelaldehyde + Ammonia + Hydrogen peroxide (R02532, EC 1.4.3.4). Catalysed by monoamine oxidase: MAOB, MAOA.
* 3,4-Dihydroxymandelaldehyde <=> 3,4-Dihydroxymandelate. 3,4-Dihydroxymandelaldehyde + NAD+ + H2O <=> 3,4-Dihydroxymandelate + NADH + H+ (R04882, EC 1.2.1.5). Catalysed by aldehyde dehydrogenase (NAD(P)+): 101809399, ALDH3B1.
* 3,4-Dihydroxymandelate <=> 3-Methoxy-4-hydroxymandelate. S-Adenosyl-L-methionine + 3,4-Dihydroxymandelate <=> S-Adenosyl-L-homocysteine + 3-Methoxy-4-hydroxymandelate (R04887, EC 2.1.1.6). Catalysed by catechol O-methyltransferase: TOMT, COMT.
* 3,4-Dihydroxymandelaldehyde <=> 3,4-Dihydroxymandelate. 3,4-Dihydroxymandelaldehyde + NADP+ + H2O <=> 3,4-Dihydroxymandelate + NADPH + H+ (R04883, EC 1.2.1.5). Catalysed by aldehyde dehydrogenase (NAD(P)+): 101809399, ALDH3B1.
* L-Noradrenaline => L-Normetanephrine. S-Adenosyl-L-methionine + L-Noradrenaline <=> S-Adenosyl-L-homocysteine + L-Normetanephrine (R02534, EC 2.1.1.6). Catalysed by catechol O-methyltransferase: TOMT, COMT.
* L-Normetanephrine => 3-Methoxy-4-hydroxyphenylglycolaldehyde. L-Normetanephrine + H2O + Oxygen <=> 3-Methoxy-4-hydroxyphenylglycolaldehyde + Ammonia + Hydrogen peroxide (R04893, EC 1.4.3.4). Catalysed by monoamine oxidase: MAOB, MAOA.
* 3-Methoxy-4-hydroxyphenylglycolaldehyde => 3-Methoxy-4-hydroxymandelate. 3-Methoxy-4-hydroxyphenylglycolaldehyde + NAD+ + H2O <=> 3-Methoxy-4-hydroxymandelate + NADH + H+ (R04891, EC 1.2.1.5). Catalysed by aldehyde dehydrogenase (NAD(P)+): 101809399, ALDH3B1.
* 3-Methoxy-4-hydroxyphenylglycolaldehyde => 3-Methoxy-4-hydroxymandelate. 3-Methoxy-4-hydroxyphenylglycolaldehyde + NADP+ + H2O <=> 3-Methoxy-4-hydroxymandelate + NADPH + H+ (R04892, EC 1.2.1.5). Catalysed by aldehyde dehydrogenase (NAD(P)+): 101809399, ALDH3B1.
* L-Adrenaline => 3,4-Dihydroxymandelaldehyde. L-Adrenaline + H2O + Oxygen <=> 3,4-Dihydroxymandelaldehyde + Methylamine + Hydrogen peroxide (R02919, EC 1.4.3.4). Catalysed by monoamine oxidase: MAOB, MAOA.
* L-Adrenaline => L-Metanephrine. S-Adenosyl-L-methionine + L-Adrenaline <=> S-Adenosyl-L-homocysteine + L-Metanephrine (R02920, EC 2.1.1.6). Catalysed by catechol O-methyltransferase: TOMT, COMT.
* L-Metanephrine => 3-Methoxy-4-hydroxyphenylglycolaldehyde. L-Metanephrine + H2O + Oxygen <=> 3-Methoxy-4-hydroxyphenylglycolaldehyde + Hydrogen peroxide + Methylamine (R04894, EC 1.4.3.4). Catalysed by monoamine oxidase: MAOB, MAOA.
* 3,4-Dihydroxyphenylethyleneglycol <=> 3,4-Dihydroxymandelaldehyde. 3,4-Dihydroxyphenylethyleneglycol + NAD+ <=> 3,4-Dihydroxymandelaldehyde + NADH + H+ (R04880, EC 1.1.1.1). Catalysed by S-(hydroxymethyl)glutathione dehydrogenase / alcohol dehydrogenase: ADH5 (101819625); alcohol dehydrogenase 1/7: 101819878, 101820737.
* 3,4-Dihydroxyphenylethyleneglycol => 3-Methoxy-4-hydroxyphenylethyleneglycol. S-Adenosyl-L-methionine + 3,4-Dihydroxyphenylethyleneglycol <=> S-Adenosyl-L-homocysteine + 3-Methoxy-4-hydroxyphenylethyleneglycol (R04881, EC 2.1.1.6). Catalysed by catechol O-methyltransferase: TOMT, COMT.

Compounds on the reference map, across all species:
Pyruvate; Succinate; L-Tyrosine; Fumarate; Phenol; Acetoacetate; Succinate semialdehyde; 3,4-Dihydroxy-L-phenylalanine; Tyramine; Hydroquinone; Homogentisate; L-Noradrenaline; 2,5-Dihydroxybenzoate; 4-Hydroxyphenylacetate; L-Adrenaline; 4-Coumarate; Dopaquinone; 4-Maleylacetoacetate; 3,5-Diiodo-L-tyrosine; 4-Fumarylacetoacetate; 3,4-Dihydroxyphenylacetate; 3-(4-Hydroxyphenyl)pyruvate; Maleic acid; L-Dopachrome; Thyroxine; Rosmarinate; Maleylpyruvate; N-Methyltyramine; Triiodothyronine; 3-Fumarylpyruvate; 3-Iodo-L-tyrosine; 2-Oxohept-3-enedioate; 4-Chlorophenylacetate; Dopamine; 4-Hydroxyphenylacetaldehyde; (R)-3-(4-Hydroxyphenyl)lactate; 3,4-Dihydroxyphenylacetaldehyde; 3-(3,4-Dihydroxyphenyl)pyruvate; 5-Carboxy-2-oxohept-3-enedioate; 5,6-Dihydroxyindole-2-carboxylate; 5-Carboxymethyl-2-hydroxymuconate; 3-Amino-3-(4-hydroxyphenyl)propanoate; 2-Hydroxy-5-carboxymethylmuconate semialdehyde; 4-(L-Alanin-3-yl)-2-hydroxy-cis,cis-muconate 6-semialdehyde; 5-(L-Alanin-3-yl)-2-hydroxy-cis,cis-muconate 6-semialdehyde; 4-Hydroxyphenylacetyl-CoA; 2-Hydroxy-3-(4-hydroxyphenyl)propenoate; 3,4-Dihydroxyphenylethyleneglycol; 3,4-Dihydroxymandelaldehyde; 5,6-Dihydroxyindole; Indole-5,6-quinone; 3,4-Dihydroxymandelate; 3-Methoxy-4-hydroxyphenylacetaldehyde; Homovanillate; 3-Methoxy-4-hydroxyphenylglycolaldehyde; 3-Methoxy-4-hydroxymandelate; Gentisate aldehyde; 3-Methoxytyramine; L-Metanephrine; L-Normetanephrine; 3-Hydroxyphenylacetate; 3-Methoxy-4-hydroxyphenylethyleneglycol; 4-Hydroxyphenylacetylglutamic acid; p-Hydroxyphenylacetylglycine; 2-Hydroxyhepta-2,4-dienedioate; 2-Carboxy-2,3-dihydro-5,6-dihydroxyindole; 4-Hydroxyphenylethanol; Salidroside; Stizolobate; Stizolobinate; Hordenine; 2,4-Dihydroxyhept-2-enedioate; 3,4-Dihydroxyphenylpropanoate; Cysteinyldopa; Phaeomelanin; Eumelanin; 5,6-Indolequinone-2-carboxylic acid; (R)-3-(3,4-Dihydroxyphenyl)lactate

Modules complete in this genome:
* Thyroid hormone biosynthesis, tyrosine => triiodothyronine/thyroxine (M00043)
* Tyrosine degradation, tyrosine => homogentisate (M00044)

Related pathways:
* Citrate cycle (TCA cycle); Phenylalanine metabolism; Phenylalanine, tyrosine and tryptophan biosynthesis; Pyruvate metabolism; Butanoate metabolism
